Pathway: Phenylalanine metabolism - Methylophilus medardicus
KEGG pathway mmec00360
Organism: Methylophilus medardicus (Prokaryotes > Bacteria > Betaproteobacteria > Methylophilus)
Derived from the reference map by orthology, which does not show that the pathway is active here.
Only part of this genome's gene assignments is listed here.
Class: Metabolism > Amino acid metabolism

## Reactions
- L-Phenylalanine => 2-Phenylacetamide. L-Phenylalanine + Oxygen <=> 2-Phenylacetamide + CO2 (R00698, EC 1.11.1.21). Catalysed by catalase-peroxidase: katG (FIU01_11945).
